Organism: Anthoceros agrestis
Source: MapMan bin assignment (PLAZA 5.0)

Genes assigned to this bin (1):
- AagrBONN_evm.TU.Sc2ySwM_228.5376

MapMan bin: Nucleotide metabolism > purines > extracellular ATP > ATP exporter (ANT1)
Identifier: 6.1.6.1
Parent bin: Nucleotide metabolism > purines > extracellular ATP
